Organism: Spirodela polyrhiza
Source: MapMan bin assignment (PLAZA 5.0)

Genes assigned to this bin (2):
- Spipo25G0018800
- Spipo5G0021400

MapMan bin: Secondary metabolism > terpenoids > mevalonate pathway > acetyl-CoA C-acyltransferase
Identifier: 9.1.1.1
Parent bin: Secondary metabolism > terpenoids > mevalonate pathway
